AGORA2 Enterobacter hormaechei ATCC 49162: Fatty acid oxidation
Organism: Enterobacter hormaechei ATCC 49162
19 reactions and 24 genes.

- Acetyl-CoA + Butanoyl-CoA <-> 3-Oxohexanoyl-CoA + CoA in the cytosol. acetyl-CoA C-acyltransferase (butanoyl-CoA) (r) (EC 2.3.1.16), encoded by (BH712_RS03115 or fadI or BH712_RS22100 or BH712_RS15705 or BH712_RS16945 or fadA) or (I6L63_RS03055 or BH712_RS15705 or BH712_RS16945 or pcaF or BH712_RS03115 or BH712_RS22100).
- Acetyl-CoA + Hexanoyl-CoA (n-C6:0CoA) <-> 3-Oxooctanoyl-CoA + CoA in the cytosol. acetyl-CoA C-acyltransferase (hexanoyl-CoA) (r) (EC 2.3.1.16), encoded by fadI or BH712_RS22100 or BH712_RS03115 or BH712_RS16945 or BH712_RS15705 or fadA.
- Acetyl-CoA + Octanoyl-CoA (n-C8:0CoA) <-> 3-Oxodecanoyl-CoA + CoA in the cytosol. acetyl-CoA C-acyltransferase (octanoyl-CoA) (r) (EC 2.3.1.16), encoded by BH712_RS03115 or fadI or BH712_RS22100 or BH712_RS15705 or BH712_RS16945 or fadA.
- Acetyl-CoA + Decanoyl-CoA (n-C10:0CoA) <-> 3-Oxododecanoyl-CoA + CoA in the cytosol. acetyl-CoA C-acyltransferase (decanoyl-CoA) (r) (EC 2.3.1.16), encoded by BH712_RS15705 or BH712_RS16945 or BH712_RS03115 or BH712_RS22100 or fadI or fadA.
- Acetyl-CoA + Dodecanoyl-CoA (n-C12:0CoA) <-> 3-Oxotetradecanoyl-CoA + CoA in the cytosol. acetyl-CoA C-acyltransferase (dodecanoyl-CoA) (r) (EC 2.3.1.16), encoded by BH712_RS16945 or BH712_RS15705 or BH712_RS22100 or fadI or BH712_RS03115 or fadA.
- Acetyl-CoA + Tetradecanoyl-CoA (n-C14:0CoA) <-> 3-oxopalmitoyl-CoA(4-) + CoA in the cytosol. acetyl-CoA C-acyltransferase (tetradecanoyl-CoA) (r) (EC 2.3.1.16), encoded by fadI or BH712_RS22100 or BH712_RS03115 or BH712_RS16945 or BH712_RS15705 or fadA.
- H2O + O-Acylcarnitine <-> R total + L-Carnitine + H+ in the cytosol. O-Acylcarnitine acylhydrolase, encoded by I6L63_RS18870 or pgl or BH712_RS07130.
- cis,cis-11,14-eicosadienoyl-CoA + H2O -> CoA + Cis,Cis-11,14-Eicosadienoic Acid + H+ in the cytosol. Acylcoa Hydrolase, Cis, Cis-11, 14-Eicosadienoyl Coenzyme A, encoded by BH712_RS17620 or fghA.
- (13Z,16Z)-Docosadi-13,16-enoyl-CoA + H2O <-> CoA + 13,16-Docosadienoic acid + 2 H+ in the cytosol. (13Z,16Z)-Docosadi-13,16-enoyl-CoA hydrolase, encoded by BH712_RS17620 or fghA.
- H2O + Octanoyl-ACP (n-C8:0ACP) -> acyl carrier protein + H+ + octanoate (n-C8:0) in the cytosol. fatty-acyl-ACP hydrolase (EC 3.1.2.21), encoded by BH712_RS17620 or fghA.
- acyl carrier protein + Acetyl-CoA <-> Acetyl-ACP + CoA in the cytosol. Acetyl Coenzyme A Acp Transacylase (EC 2.3.1.38), encoded by BH712_RS05450 and BH712_RS05470.
- Decanoyl-ACP (n-C10:0ACP) + H2O <-> acyl carrier protein + caprate + H+ in the cytosol. fatty-acyl-ACP hydrolase, encoded by fghA or BH712_RS17620.
- acyl carrier protein + Malonyl-CoA <-> CoA + Malonyl-[acyl-carrier protein] in the cytosol. Malonyl Coenzyme A-Acp Transacylase (EC 2.3.1.85), encoded by fabD or BH712_RS19650 or BH712_RS05465.
- (S)-3-Hydroxyacyl-CoA + NAD+ <-> 3-Oxoacyl-CoA + H+ + NADH in the cytosol. (3S)-3-Hydroxyacyl-CoA:NAD+ oxidoreductase, encoded by BH712_RS15710 or BH712_RS16950.
- clupanodonyl CoA + H2O -> clupanodonic acid + CoA + H+ in the cytosol. Palmitoyl Coenzyme A Hydrolase (EC 3.1.2.2), encoded by fghA or BH712_RS17620.
- 11Z,14Z,17Z-Eicosatrienoyl Coenzyme A + H2O -> 11,14,17-Eicosatrienoic acid + CoA + H+ in the cytosol. Palmitoyl Coenzyme A Hydrolase (EC 3.1.2.2), encoded by fghA or BH712_RS17620.
- adrenyl coenzyme A + H2O -> adrenic acid + CoA + H+ in the cytosol. Palmitoyl Coenzyme A Hydrolase (EC 3.1.2.2), encoded by fghA or BH712_RS17620.
- O2 + Palmitoyl-CoA (n-C16:0CoA) + All-trans-Retinol -> Retinyl Palmitate + CoA + H2O in the cytosol. Palmitoyl-CoA:retinol O-acyltransferase, encoded by BH712_RS17155 or pta.
- H2O + leukotriene C4(2-) <-> L-glutamate + Leukotriene D4 in the cytosol. (5-Glutamyl)-Peptide:Amino-Acid 5-Glutamyltransferase Arachidonic Acid Metabolism (EC 3.4.19.14), encoded by iadA or iaaA.